Nbn
Organism: Mus musculus (translated from human by orthology)
Identifier: Q9R207
Protein name: Nibrin

Regulation collected from pathway and interaction resources:
- Atm (Serine-protein kinase ATM) activates Nbn [BioGRID, Cui2007, HINT, HPRD, HPRD-phos, InnateDB, LMPID, NetworKIN, PhosphoPoint, PhosphoSite, REACH, RLIMS-P, SIGNOR, SPIKE, Sparser, Wang, dbPTM, iPTMnet, phosphoELM; PMID 17507690, 25088203, 10608806, 10839544, 10839545, 11252893, 15758953, 25895060, 35076389, 18669648, 19413330, 20068231, 15279770, 15302935, 17570479, 15964794, 10766245, 10802669, 12433983, 12447395, 12598907, 14707289, 15733840, 18003706, 18644472, 19523210, 11677656, 11927276, 12427531, 12861053, 15279808, 16520097, 17431132, 17485521, 18215521, 18793719, 20006736, 21130714, 23097684, 23146902, 23906020, 24360018, 25119968, 26512707, 27602502, 28822740, 30237510, 32858941, 12814430, 17429352, 17525332]
- Mre11 (Double-strand break repair protein MRE11) activates Nbn [BioGRID, DIP, HINT, HPRD, IntAct, Lit-BM-17, SIGNOR, SPIKE, Wang; PMID 12861053, 17429352, 22078559, 11062235, 11238951, 12419185, 15758953, 17500065, 17612497, 18458108, 23912341, 36577401, 9590181, 10426999, 9705271, 10783165, 12447395, 12607003, 12679336, 15734743, 19244116, 19270065, 21884979, 22464731, 26455393, 17713585, 17145710]
- Mdc1 activates Nbn [BioGRID, HINT, HPRD, IntAct, Lit-BM-17, SIGNOR, SPIKE, Wang; PMID 20224574, 12607005, 18001824, 18583988, 18678890, 19804756, 12607003, 14519663, 15201865, 20460517, 23115235, 19230643, 17145710]
- H2ac1 activates Nbn [HINT, HPRD, IntAct, SIGNOR, SPIKE, Wang; PMID 11110662, 12419185, 15733840, 16377563, 18583988, 23145133, 18001824, 18001825, 22157895, 22565321, 15635255, 17145710]
- H2ac12 (Histone H2A type 1-H) activates Nbn [HINT, HPRD, IntAct, SIGNOR, SPIKE, Wang; PMID 11110662, 12419185, 15733840, 16377563, 18583988, 23145133, 18001824, 18001825, 22157895, 22565321, 15635255, 17145710]
- H2ac20 (Histone H2A type 2-C) activates Nbn [HINT, HPRD, IntAct, SIGNOR, SPIKE, Wang; PMID 11110662, 12419185, 15733840, 16377563, 18583988, 23145133, 18001824, 18001825, 22157895, 22565321, 15635255, 17145710]
- H2ac21 (Histone H2A type 2-B) activates Nbn [HINT, HPRD, IntAct, SIGNOR, SPIKE, Wang; PMID 11110662, 12419185, 15733840, 16377563, 18583988, 23145133, 18001824, 18001825, 22157895, 22565321, 15635255, 17145710]
- H2ac25 (Histone H2A type 3) activates Nbn [HINT, HPRD, IntAct, SIGNOR, SPIKE, Wang; PMID 11110662, 12419185, 15733840, 16377563, 18583988, 23145133, 18001824, 18001825, 22157895, 22565321, 15635255, 17145710]
- H2ac4 (Histone H2A type 1-B) activates Nbn [HINT, HPRD, IntAct, SIGNOR, SPIKE, Wang; PMID 11110662, 12419185, 15733840, 16377563, 18583988, 23145133, 18001824, 18001825, 22157895, 22565321, 15635255, 17145710]
- H2aj (Histone H2A.J) activates Nbn [HINT, HPRD, IntAct, SIGNOR, SPIKE, Wang; PMID 11110662, 12419185, 15733840, 16377563, 18583988, 23145133, 18001824, 18001825, 22157895, 22565321, 15635255, 17145710]
- H2ax (Histone H2AX) activates Nbn [HINT, HPRD, IntAct, SIGNOR, SPIKE, Wang; PMID 11110662, 12419185, 15733840, 16377563, 18583988, 23145133, 18001824, 18001825, 22157895, 22565321, 15635255, 17145710]
- Hist1h2af (Histone H2A type 1-F) activates Nbn [HINT, HPRD, IntAct, SIGNOR, SPIKE, Wang; PMID 11110662, 12419185, 15733840, 16377563, 18583988, 23145133, 18001824, 18001825, 22157895, 22565321, 15635255, 17145710]
- Hist2h2aa1; Hist2h2aa2 (Histone H2A type 2-A) activates Nbn [HINT, HPRD, IntAct, SIGNOR, SPIKE, Wang; PMID 11110662, 12419185, 15733840, 16377563, 18583988, 23145133, 18001824, 18001825, 22157895, 22565321, 15635255, 17145710]
- Atr activates Nbn [HINT, HPRD, PhosphoPoint, PhosphoSite, REACH, RLIMS-P, SIGNOR, SPIKE, Wang, iPTMnet, phosphoELM; PMID 15758953, 17526493, 23368512, 17715134, 18077418]
- Cdk2 (Cyclin-dependent kinase 2) activates Nbn [PhosphoSite, REACH, RLIMS-P, SIGNOR, Sparser, iPTMnet; PMID 10839545, 22927831, 28216226]
- Cdk9 (Cyclin-dependent kinase 9) acts on Nbn [HPRD, PhosphoPoint; PMID 8170997, 8870681, 9258347]
- Ep300 (Histone acetyltransferase p300) activates Nbn [HINT, HPRD, IntAct, Lit-BM-17, SPIKE; PMID 16051665, 21108945, 20471956]
- Vrk1 (Serine/threonine-protein kinase VRK1) acts on Nbn [IntAct, REACH, RLIMS-P, iPTMnet; PMID 26869104, 28927264, 29679095]
- Prkdc (DNA-dependent protein kinase catalytic subunit) acts on Nbn [HPRD, NetworKIN, PhosphoPoint; PMID 15758953, 17570479]
- Chek2 (Serine/threonine-protein kinase Chk2) acts on Nbn [HPRD, PhosphoPoint, SPIKE; PMID 11438675]
- Rpa2 (Replication protein A 32 kDa subunit) activates Nbn [SIGNOR; PMID 19586055]
- Sirt1 (NAD-dependent protein deacetylase sirtuin-1) activates Nbn [IntAct, SPIKE; PMID 17612497]
- Tcof1 activates Nbn [DIP, IntAct, SIGNOR; PMID 25064736]
- Trex1 (Three-prime repair exonuclease 1) activates Nbn [HPRD, Wang; PMID 15758953]
- Signalling regulators without a cited paper, each activates Nbn: Agtr2, Ednra [Cui2007, Wang]; Max, Myc [Wang]
- Signalling regulators without a cited paper, each inhibits Nbn: Ube2n [Wang]
- Ar (Androgen receptor) regulates transcription of Nbn [HTRIdb; PMID 20610535]
- Ctcf (Transcriptional repressor CTCF) induces transcription of Nbn [DoRothEA-A, ENCODE-distal, ENCODE-proximal, HOCOMOCO, JASPAR, ORegAnno, PAZAR, DoRothEA confidence A; PMID 22951020]
- Foxm1 induces transcription of Nbn [ExTRI, NTNU.Curated; PMID 24141789]
- Foxp3 (Forkhead box protein P3) regulates transcription of Nbn [HTRIdb; PMID 20554955]
- Myc (Myc proto-oncogene protein) induces transcription of Nbn [ExTRI, NTNU.Curated; PMID 12637527]
- Mycn (N-myc proto-oncogene protein) induces transcription of Nbn [HTRI, HTRIdb, DoRothEA confidence D; PMID 16093321]
- Sirt1 (NAD-dependent protein deacetylase sirtuin-1) induces transcription of Nbn [TRRUST; PMID 18692496]
- Sox17 represses transcription of Nbn [NTNU.Curated; PMID 24407731]
- Phosphorylation at Thr278 by Atm [HPRD, KEA, PhosphoSite, REACH, RLIMS-P, SIGNOR, Sparser, dbPTM, phosphoELM; PMID 10839544, 15279770, 17570479, 12861053, 17485521, 20006736, 23906020, 26512707]
- Phosphorylation at Ser343 by Atm [HPRD, KEA, PhosphoSite, REACH, RLIMS-P, SIGNOR, Sparser, dbPTM, phosphoELM; PMID 10608806, 10839544, 10839545, 11252893, 18669648, 19413330, 20068231, 15279770, 15302935, 17570479, 10802669, 11677656, 11927276, 12427531, 15279808, 16520097, 17431132, 17485521, 18215521, 18793719, 20006736, 21130714, 23097684, 23146902, 23906020, 24360018, 25119968, 26512707, 27602502, 28822740, 30237510, 32858941, 17525332]; Atr [HPRD, PhosphoSite, REACH, RLIMS-P, SIGNOR, phosphoELM; PMID 17526493, 17715134]; Atr [SIGNOR; PMID 17526493]
- Phosphorylation at Ser398 by Atm [HPRD, KEA, PhosphoSite, SIGNOR, phosphoELM; PMID 10839545, 11252893, 18669648, 20068231, 17570479]
- Phosphorylation at Ser433 by Cdk2 [PhosphoSite, REACH, RLIMS-P, SIGNOR, Sparser; PMID 22927831, 28216226]
- Binding partners, no direction known: Brca1 [HPRD, Wang; PMID 10426999, 10783165]; Ccne1 [HPRD, SPIKE; PMID 12607005, 17145710]; Fancd2 [HPRD, IntAct; PMID 12447395, 19609304]; Gm28043 [HINT, Wang; PMID 23115235, 26869104]; Rad50 [Cui2007, HINT, HPRD, IntAct, Wang; PMID 10426999, 11238951, 15758953, 17500065, 17612497, 24651726, 9705271, 19197236]; Rbbp8 [HINT, SPIKE, Wang; PMID 22565321, 23468639, 25558984, 27561354, 18171670]; Rnf8 [HINT, Wang; PMID 23115235, 26869104]